Gut microbiome atlas model msp_1891: Taurine and hypotaurine metabolism
Organism: unclassified Blautia (metagenomic species pangenome msp_1891)
3 reactions.
The model file names no subsystems; reactions are grouped by the subsystem or pathway that their identifiers have in BiGG, VMH, KEGG or MetaCyc, so a group may be only a fragment of its pathway.

reaction | equation | compartment | EC | gene rule | PMID
Acetyl-CoA:orthophosphate acetyltransferase | Phosphate + Acetyl-CoA + H+ ⇌ CoA + Acetylphosphate | cytosol | 2.3.1.8 | - | -
ATP:acetate phosphotransferase | ADP + Acetylphosphate → ATP + Acetate + H+ | cytosol | 2.7.2.1, 2.7.2.15 | - | -
rxn01758 | H2O + NAD + 3-Sulfinoalanine → NADH + H+ + L-Cysteate | cytosol | - | - | -